Organism: Acer truncatum
Source: MapMan bin assignment (PLAZA 5.0)

Genes assigned to this bin (3):
- Atru.chr6.2090
- Atru.chr11.2132
- Atru.chr11.2116

MapMan bin: Amino acid metabolism > biosynthesis > glutamate family > histidine > ribose-phosphate diphosphokinase
Identifier: 4.1.1.2.1
Parent bin: Amino acid metabolism > biosynthesis > glutamate family > histidine
